Carbohydrate-active enzymes of one genome, by CAZy family (locus or protein name [GenBank protein]).
Glycoside Hydrolases (GH) in 47 proteins; GlycosylTransferases (GT) in 37 proteins; Polysaccharide Lyases (PL) in 12 proteins; Carbohydrate Esterases (CE) in 10 proteins; Carbohydrate-Binding Modules (CBM) in 8 proteins

GH1
  Pecwa_0011 [ACX85880.1]
  Pecwa_0035 [ACX85904.1]
  Pecwa_0771 [ACX86590.1]
  Pecwa_0979 [ACX86796.1]
  Pecwa_2481 [ACX88242.1]
  Pecwa_2741 [ACX88495.1]
  Pecwa_3523 [ACX89259.1]
GH2
  Pecwa_1768 [ACX87554.1]
GH3
  Pecwa_2794 [ACX88547.1]
  Pecwa_2915 [ACX88665.1]
  Pecwa_4142 [ACX89868.1]
GH5+CBM3
  Pecwa_2612 [ACX88368.1]
GH8
  Pecwa_0071 [ACX85939.1]
GH12
  Pecwa_2966 [ACX88712.1]
GH13
  Pecwa_1506 [ACX87305.1]
GH23
  Pecwa_0632 [ACX86456.1]
  Pecwa_0642 [ACX86466.1]
  Pecwa_1222 [ACX87036.1]
  Pecwa_1640 [ACX87430.1]
  Pecwa_2903 [ACX88653.1]
  Pecwa_3409 [ACX89147.1]
  Pecwa_3871 [ACX89604.1]
GH23+CBM50+CBM50
  Pecwa_1140 [ACX86954.1]
GH28
  Pecwa_1410 [ACX87209.1]
  Pecwa_3223 [ACX88965.1]
  Pecwa_3321 [ACX89060.1]
GH31
  Pecwa_2626 [ACX88382.1]
GH32
  Pecwa_0392 [ACX86235.1]
GH33
  Pecwa_3711 [ACX89446.1]
GH36
  Pecwa_0847 [ACX86666.1]
  Pecwa_2394 [ACX88163.1]
GH42
  Pecwa_1317 [ACX87122.1]
  Pecwa_2635 [ACX88391.1]
GH43
  Pecwa_0935 [ACX86753.1]
  Pecwa_2504 [ACX88265.1]
  Pecwa_3811 [ACX89545.1]
GH53+CBM13
  Pecwa_0976 [ACX86793.1]
GH53
  Pecwa_1318 [ACX87123.1]
GH65
  Pecwa_0768 [ACX86587.1]
GH73
  Pecwa_1876 [ACX87657.1]
GH77
  Pecwa_4120 [ACX89848.1]
GH102
  Pecwa_3383 [ACX89121.1]
GH103
  Pecwa_3333 [ACX89072.1]
GH105
  Pecwa_3541 [ACX89277.1]
  Pecwa_3673 [ACX89408.1]
GT1
  Pecwa_1105 [ACX86919.1]
GT2
  Pecwa_0073 [ACX85941.1]
  Pecwa_0590 [ACX86418.1]
  Pecwa_1351 [ACX87156.1]
  Pecwa_2308 [ACX88078.1]
  Pecwa_2552 [ACX88312.1]
  Pecwa_2827 [ACX88580.1]
  Pecwa_3023 [ACX88768.1]
  Pecwa_4382 [ACX90074.1]
  Pecwa_4574 [ACX90262.1]
  Pecwa_4608 [ACX90296.1]
GT4
  Pecwa_0591 [ACX86419.1]
  Pecwa_0592 [ACX86420.1]
  Pecwa_3024 [ACX88769.1]
  Pecwa_4376 [ACX90068.1]
  Pecwa_4386 [ACX90078.1]
GT5
  Pecwa_4133 [ACX89860.1]
GT8
  Pecwa_4377 [ACX90069.1]
  Pecwa_4378 [ACX90070.1]
GT9
  Pecwa_4370 [ACX90062.1]
  Pecwa_4371 [ACX90063.1]
  Pecwa_4375 [ACX90067.1]
GT19
  Pecwa_3347 [ACX89085.1]
GT25
  Pecwa_4381 [ACX90073.1]
GT26
  Pecwa_4192 [ACX89916.1]
GT28
  Pecwa_3780 [ACX89515.1]
GT30
  Pecwa_4384 [ACX90076.1]
GT35
  Pecwa_4121 [ACX89849.1]
  Pecwa_4132 [ACX89859.1]
GT51
  Pecwa_0309 [ACX86162.1]
  Pecwa_1168 [ACX86982.1]
  Pecwa_4067 [ACX89795.1]
GT52
  Pecwa_3025 [ACX88770.1]
GT56
  Pecwa_4194 [ACX89918.1]
GT83
  Pecwa_1354 [ACX87159.1]
GTnc
  Pecwa_3029 [ACX88774.1]
  Pecwa_4383 [ACX90075.1]
PL1
  Pecwa_1777 [ACX87563.1]
  Pecwa_4035 [ACX89764.1]
  Pecwa_4036 [ACX89765.1]
  Pecwa_4037 [ACX89766.1]
  Pecwa_4038 [ACX89767.1]
PL2
  Pecwa_2201 [ACX87971.1]
  Pecwa_2511 [ACX88272.1]
PL3
  Pecwa_3322 [ACX89061.1]
PL4
  Pecwa_0910 [ACX86728.1]
PL9
  Pecwa_2045 [ACX87824.1]
  Pecwa_4562 [ACX90250.1]
PL22
  Pecwa_2176 [ACX87946.1]
CE1
  Pecwa_1937 [ACX87717.1]
  Pecwa_2738 [ACX88492.1]
CE4
  Pecwa_4607 [ACX90295.1]
CE8
  Pecwa_1228 [ACX87042.1]
  Pecwa_4427 [ACX90119.1]
CE9
  Pecwa_2391 [ACX88160.1]
  Pecwa_3129 [ACX88871.1]
CE11
  Pecwa_3774 [ACX89509.1]
CE12
  Pecwa_1229 [ACX87043.1]
CEnc
  Pecwa_3735 [ACX89470.1]
CBM32
  Pecwa_0826 [ACX86645.1]
CBM48+GH13
  Pecwa_4135 [ACX89862.1]
  Pecwa_4136 [ACX89863.1]
CBM50+CBM50
  Pecwa_3922 [ACX89653.1]
CBM63
  Pecwa_2380 [ACX88149.1]

The entry described above is Pectobacterium wasabiae WPP163.